EMBL GEMs Bacillus shackletonii LMG 18435: Folate Metabolism
Organism: Bacillus shackletonii LMG 18435
10 reactions and 11 genes.
The model file names no subsystems; reactions are grouped by the subsystem or pathway that their identifiers have in BiGG, VMH, KEGG or MetaCyc, so a group may be only a fragment of its pathway.

1. Alkaline phosphatase  Dihydroneopterin, EC 3.1.3.1
   2-Amino-4-hydroxy-6-(erythro-1,2,3-trihydroxypropyl)dihydropteridine triphosphate + 3 H2O => Dihydroneopterin + 2 H+ + 3 Phosphate  (cytosol)
   Genes: WP_055738010.1 or WP_055741869.1

2. Dihydrofolate reductase
   7,8-Dihydrofolate + NADP+ <=> NADPH + Folate  (cytosol)
   Genes: WP_055739504.1

3. Formate-tetrahydrofolate ligase, EC 6.3.4.3
   ATP + Formate + 5,6,7,8-Tetrahydrofolate => 10-Formyltetrahydrofolate + ADP + Phosphate  (cytosol)
   Genes: WP_055738008.1 or WP_055739497.1

4. Methenyltetrahydrofolate cyclohydrolase, EC 3.5.4.9
   H2O + 5,10-Methenyltetrahydrofolate <=> 10-Formyltetrahydrofolate + H+  (cytosol)
   Genes: WP_055738008.1 or WP_055739320.1 or WP_055739497.1

5. Glycolaldehyde dehydrogenase, EC 1.2.1.21
   Glycolaldehyde + H2O + NAD+ => Glycolate + 2 H+ + NADH  (cytosol)
   Genes: WP_055739580.1 or WP_055739696.1

6. 2-amino-4-hydroxy-6-hydroxymethyldihydropteridine diphosphokinase
   ATP + 2 Amino 4 hydroxy 6 hydroxymethyl 7 8 dihydropteridine => AMP + H+ + 2 Amino 4 hydroxy 6 hydroxymethyl 7 8 dihydropteridine diphosphate  (cytosol)
   Genes: WP_055741704.1

7. Dihydropteroate synthase, EC 2.5.1.15
   4-Aminobenzoate + 2 Amino 4 hydroxy 6 hydroxymethyl 7 8 dihydropteridine diphosphate => Dihydropteroate + Diphosphate  (cytosol)
   Genes: WP_055741702.1

8. Methylenetetrahydrofolate dehydrogenase (NADP), EC 1.5.1.5
   5,10-Methylenetetrahydrofolate + NADP+ <=> 5,10-Methenyltetrahydrofolate + NADPH  (cytosol)
   Genes: WP_055738008.1 or WP_055739320.1

9. Methylenetetrahydrofolate dehydrogenase  NAD, EC 1.5.1.15
   5,10-Methylenetetrahydrofolate + NAD+ => 5,10-Methenyltetrahydrofolate + NADH  (cytosol)
   Genes: WP_055738008.1

10. 5 10 methylenetetrahydrofolatereductase  NADPH, EC 1.5.1.20
   2 H+ + 5,10-Methylenetetrahydrofolate + NADPH => 5-Methyltetrahydrofolate + NADP+  (cytosol)
   Genes: WP_055738124.1

Genes: WP_055738010.1, WP_055741869.1, WP_055739504.1, WP_055741702.1, WP_055738008.1, WP_055739497.1, WP_055739580.1, WP_055739696.1, WP_055741704.1, WP_055739320.1, WP_055738124.1